Organism: Cucumis sativus L.
Source: MapMan bin assignment (PLAZA 5.0)

Genes assigned to this bin (1):
- CsaV3_2G030480

MapMan bin: External stimuli response > salinity > SOS (Salt Overly Sensitive) signalling pathway > SOS3-SOS2 signalling > protein kinase (SOS2)
Identifier: 26.6.1.1.2
Parent bin: External stimuli response > salinity > SOS (Salt Overly Sensitive) signalling pathway > SOS3-SOS2 signalling
